A KEGG organism pathway
Organism: Reinekea forsetii (Prokaryotes > Bacteria > other Gammaproteobacteria > Reinekea)
Genes are placed on KEGG's reference pathway by orthology. The organism may not use every step.

## Reactions
- 5-Fluoromuconolactone => 2-Maleylacetate. 5-Fluoromuconolactone + H2O <=> 2-Maleylacetate + Hydrofluoric acid (R08120, EC 3.1.1.45). Catalysed by carboxymethylenebutenolidase: REIFOR_02775.
- 4-Fluoromuconolactone => 2-Maleylacetate. 4-Fluoromuconolactone + H2O <=> 2-Maleylacetate + Hydrofluoric acid (R08121, EC 3.1.1.45). Catalysed by carboxymethylenebutenolidase: REIFOR_02775.

This pathway is Fluorobenzoate degradation - Reinekea forsetii.
KEGG pathway rfo00364
Class: Metabolism > Xenobiotics biodegradation and metabolism
